Isopentenyl diphosphate biosynthesis via mevalonate pathway in Anopheles culicifacies

Class: Isoprenoid biosynthesis. Proteins placed by automatic annotation (unreviewed entries).

Sub-pathway: isopentenyl diphosphate from (R)-mevalonate
Step 1 of 3: mevalonate kinase (EC 2.7.1.36). Genes: ACUA011542 (A0A182M7P9)
  (R)-mevalonate + ATP = (R)-5-phosphomevalonate + ADP + H(+) [RHEA:17065]

Not placed at a step:
Other members. Genes: ACUA004053 (A0A182LX45)
